Organism: Mus musculus (translated from human by orthology)
Evidence: text mining, prediction, high-throughput screens or automatic expansion of pathway diagrams; not curated as such by hand

Text-mined or predicted regulation:
Transcription factors without a cited paper, each regulates transcription of [this gene product]: Foxa1, Tfap2c [PAZAR, DoRothEA confidence D]

Target: Dmrtc1a
Identifier: B1AX33